A KEGG organism pathway
Organism: Wielerella bovis (Prokaryotes > Bacteria > Betaproteobacteria > Wielerella)
Projected from a reference pathway through KEGG orthologs, so not all of it need apply to this organism.

[Reaction sequence 1]
Step 1: Pyruvate + Thiamin diphosphate => 2-(alpha-Hydroxyethyl)thiamine diphosphate. Pyruvate + Thiamin diphosphate <=> 2-(alpha-Hydroxyethyl)thiamine diphosphate + CO2 (R00014, EC 1.2.4.1). Catalysed by pyruvate dehydrogenase E1 component: aceE (MIS45_05185).
Step 2: 2-(alpha-Hydroxyethyl)thiamine diphosphate + Enzyme N6-(lipoyl)lysine <=> [Dihydrolipoyllysine-residue acetyltransferase] S-acetyldihydrolipoyllysine + Thiamin diphosphate (R03270, EC 1.2.4.1). Catalysed by pyruvate dehydrogenase E1 component: aceE.
Step 3: [Dihydrolipoyllysine-residue acetyltransferase] S-acetyldihydrolipoyllysine <=> Acetyl-CoA + Enzyme N6-(dihydrolipoyl)lysine. Acetyl-CoA + Enzyme N6-(dihydrolipoyl)lysine <=> CoA + [Dihydrolipoyllysine-residue acetyltransferase] S-acetyldihydrolipoyllysine (R02569, EC 2.3.1.12). Catalysed by pyruvate dehydrogenase E2 component (dihydrolipoyllysine-residue acetyltransferase): aceF (MIS45_05175).
- Alternative to steps 1-3: Pyruvate => Acetyl-CoA. Pyruvate + CoA + NAD+ <=> Acetyl-CoA + CO2 + NADH + H+ (R00209, EC 1.2.1.104). Catalysed by pyruvate dehydrogenase E1 component: aceE; dihydrolipoyl dehydrogenase: lpdA (MIS45_04615), MIS45_08680; pyruvate dehydrogenase E2 component (dihydrolipoyllysine-residue acetyltransferase): aceF.
Step 4: Enzyme N6-(dihydrolipoyl)lysine <=> Enzyme N6-(lipoyl)lysine. Enzyme N6-(dihydrolipoyl)lysine + NAD+ <=> Enzyme N6-(lipoyl)lysine + NADH + H+ (R07618, EC 1.8.1.4). Catalysed by dihydrolipoyl dehydrogenase: lpdA, MIS45_08680.

[Reaction sequence 2]
Step 1: Acetyl-CoA <=> Acetyl phosphate. Acetyl-CoA + Orthophosphate <=> CoA + Acetyl phosphate (R00230, EC 2.3.1.8). Catalysed by phosphate acetyltransferase: pta (MIS45_04540).
Step 2: Acetyl phosphate <=> Acetate. ATP + Acetate <=> ADP + Acetyl phosphate (R00315, EC 2.7.2.1). Catalysed by acetate kinase: MIS45_06235.

[Reaction sequence 3 (genes listed for only part of it)]
Step 1: Phosphoenolpyruvate => Oxaloacetate. Orthophosphate + Oxaloacetate <=> H2O + Phosphoenolpyruvate + CO2 (R00345, EC 4.1.1.31). Catalysed by phosphoenolpyruvate carboxylase: ppc (MIS45_04170).
Step 2: Oxaloacetate <=> (S)-Malate. Reaction R00343. No gene is listed for this step.
Step 3: (S)-Malate <=> Pyruvate + CO2. (S)-Malate + NADP+ <=> Pyruvate + CO2 + NADPH + H+ (R00216, EC 1.1.1.40). Catalysed by malate dehydrogenase (oxaloacetate-decarboxylating)(NADP+): MIS45_07305.
Step 4: Pyruvate <=> Phosphoenolpyruvate. Reaction R00206. No gene is listed for this step.

[Further reactions]
- Pyruvate <=> Phosphoenolpyruvate. ATP + Pyruvate + H2O <=> AMP + Phosphoenolpyruvate + Orthophosphate (R00199, EC 2.7.9.2). Catalysed by pyruvate, water dikinase: ppsA (MIS45_03925).
- Phosphoenolpyruvate => Pyruvate. ATP + Pyruvate <=> ADP + Phosphoenolpyruvate (R00200, EC 2.7.1.40). Catalysed by pyruvate kinase: pyk (MIS45_10755).
- Acetate <=> Acetyl-CoA. Succinyl-CoA + Acetate <=> Acetyl-CoA + Succinate (R10343, EC 2.8.3.18). Catalysed by succinyl-CoA:acetate CoA-transferase: MIS45_04325.
- Acetyl-CoA => Malonyl-CoA. ATP + Acetyl-CoA + HCO3- <=> ADP + Orthophosphate + Malonyl-CoA (R00742, EC 6.4.1.2). Catalysed by acetyl-CoA carboxylase, biotin carboxylase subunit: accC (MIS45_03785); acetyl-CoA carboxylase carboxyl transferase subunit alpha: MIS45_07115; acetyl-CoA carboxylase carboxyl transferase subunit beta: accD (MIS45_02785); acetyl-CoA carboxylase biotin carboxyl carrier protein: accB (MIS45_03795).
- Acetyl-CoA => alpha-Isopropylmalate. alpha-Isopropylmalate + CoA <=> Acetyl-CoA + 3-Methyl-2-oxobutanoic acid + H2O (R01213, EC 2.3.3.13). Catalysed by 2-isopropylmalate synthase: MIS45_03030.
- Pyruvate <=> (R)-Lactate. (R)-Lactate + Quinone <=> Pyruvate + Hydroquinone (R11591, EC 1.1.5.12). Catalysed by D-lactate dehydrogenase (quinone): dld (MIS45_08955).
- (R)-Lactate <=> Pyruvate. (R)-Lactate + NAD+ <=> Pyruvate + NADH + H+ (R00704, EC 1.1.1.28). Catalysed by D-lactate dehydrogenase (quinone): dld.
- Phosphoenolpyruvate => Pyruvate. Nucleoside triphosphate + Pyruvate <=> NDP + Phosphoenolpyruvate (R02320, EC 2.7.1.40). Catalysed by pyruvate kinase: pyk.
- (S)-Malate <=> Fumarate. (S)-Malate <=> Fumarate + H2O (R01082, EC 4.2.1.2). Catalysed by fumarate hydratase, class I: MIS45_02890.
- (S)-Malate <=> Oxaloacetate. (S)-Malate + FAD <=> Oxaloacetate + FADH2 (R01257, EC 1.1.5.4). Catalysed by malate dehydrogenase (quinone): mqo (MIS45_06455).
- (S)-Lactate <=> Pyruvate. (S)-Lactate + NAD+ <=> Pyruvate + NADH + H+ (R00703, EC 1.1.1.27). Catalysed by L-lactate dehydrogenase: MIS45_01075.
- Ethanol <=> Acetaldehyde. Ethanol + NADP+ <=> Acetaldehyde + NADPH + H+ (R00746, EC 1.1.1.2). Catalysed by alcohol dehydrogenase (NADP+): MIS45_07845.
- Acetaldehyde <=> Acetate. Acetaldehyde + NAD+ + H2O <=> Acetate + NADH + H+ (R00710, EC 1.2.1.3). Catalysed by aldehyde dehydrogenase (NAD+): MIS45_00690.
- Ethanol <=> Acetaldehyde. Ethanol + NAD+ <=> Acetaldehyde + NADH + H+ (R00754, EC 1.1.1.1). Catalysed by S-(hydroxymethyl)glutathione dehydrogenase / alcohol dehydrogenase: MIS45_07885, MIS45_10090; alcohol dehydrogenase, propanol-preferring: adhP (MIS45_10505).
- (R)-S-Lactoylglutathione => (R)-Lactate. (R)-S-Lactoylglutathione + H2O <=> Glutathione + (R)-Lactate (R01736, EC 3.1.2.6). Catalysed by hydroxyacylglutathione hydrolase: gloB (MIS45_08125), MIS45_10000.
- (R)-S-Lactoylglutathione <=> Methylglyoxal. (R)-S-Lactoylglutathione <=> Glutathione + Methylglyoxal (R02530, EC 4.4.1.5). Catalysed by lactoylglutathione lyase: gloA (MIS45_07725).

The pathway described above: Pyruvate metabolism - Wielerella bovis
KEGG pathway wbo00620
Class: Metabolism > Carbohydrate metabolism

[Modules complete in this genome]
- Phosphate acetyltransferase-acetate kinase pathway, acetyl-CoA => acetate (M00579)
- Pyruvate oxidation, pyruvate => acetyl-CoA (M00307)
